Organism: Frateuria aurantia DSM 6220. Proteins placed by automatic annotation (unreviewed entries).

Sub-pathway: CO(2) and NH(3) from urea (urease route)
Step 1 of 1: urease (EC 3.5.1.5). Genes: ureC (Fraau_0537, H8L4U6), ureB (Fraau_0538, H8L4U7), ureA (Fraau_0539, H8L4U8)
  urea + 2 H2O + H(+) = hydrogencarbonate + 2 NH4(+) [RHEA:20557]

Pathway: urea degradation (nitrogen metabolism) in Frateuria aurantia DSM 6220.
